Organism: Diaphorina citri. Proteins placed by automatic annotation (unreviewed entries).

Other members. Genes: LOC103506398 (A0A1S4E8G1)

Pathway: tetrahydrobiopterin biosynthesis (cofactor biosynthesis) in Diaphorina citri.
